Protein biosynthesis > organelle machinery > translation initiation > initiation factor (IF-2)
Brassica rapa, MapMan bin assignment (PLAZA 5.0)

Identifier: 17.7.3.3
Parent bin: Protein biosynthesis > organelle machinery > translation initiation

Genes assigned to this bin (4):
- BraA06t24472Z
- BraA02t07636Z
- BraA08t35032Z
- BraA03t12126Z
